External stimuli response > light
Durio zibethinus, MapMan bin assignment (PLAZA 5.0)

Identifier: 26.1
Parent bin: External stimuli response
Child terms with annotated genes: External stimuli response > light > red/far red light (29); External stimuli response > light > UV-A/blue light (61); External stimuli response > light > UV-B light (5)

External stimuli response > light > red/far red light (29):
- Duzib093G0438
- Duzib068G0020
- Duzib068G0868
- Duzib138G1688
- Duzib168G1912
- Duzib151G0400
- Duzib138G1612
- Duzib205G0698
- Duzib177G0820
- Duzib084G0870
- Duzib138G1290
- Duzib138G1278
- Duzib133G0060
- Duzib160G0105
- Duzib187G0973
- Duzib235G0040
- Duzib170G0858
- Duzib106G0002
- Duzib106G1325
- Duzib211G0136
- Duzib160G0253
- Duzib052G0473
- Duzib177G0101
- Duzib147G0314
- Duzib138G0738
- Duzib211G0390
- Duzib106G0443
- Duzib235G1435
- Duzib133G0671

External stimuli response > light > UV-A/blue light (61):
Duzib041G0407, Duzib041G0596, Duzib052G0036, Duzib052G0064, Duzib052G0748, Duzib052G1028, Duzib052G1233, Duzib068G0382, Duzib068G0593, Duzib084G0548, Duzib084G0639, Duzib084G1162, Duzib093G0141, Duzib093G0459, Duzib093G0696, Duzib093G1052, Duzib093G1145, Duzib106G1893, Duzib116G0427, Duzib116G0948, Duzib128G1708, Duzib132G0538, Duzib138G0075, Duzib138G0411, Duzib138G1041,
Duzib147G1501, Duzib150G0646, Duzib150G0794, Duzib151G0115, Duzib151G0227, Duzib151G1014, Duzib168G0264, Duzib168G0393, Duzib168G1553, Duzib168G1559, Duzib168G2399, Duzib170G0472, Duzib170G0636, Duzib177G0099, Duzib187G0645, Duzib205G0441, Duzib205G1213, Duzib205G1664, Duzib205G1858, Duzib211G0622, Duzib212G0194, Duzib248G0278, Duzib248G0629, Duzib248G1153, Duzib248G1315,
Duzib251G0109, Duzib251G0139, Duzib251G0167, Duzib251G0475, Duzib268G0299, Duzib268G0656, Duzib268G0807, Duzib268G0842, Duzib268G0957, Duzib268G1053, Duzib268G1264

External stimuli response > light > UV-B light (5):
- Duzib264G1077
- Duzib147G0323
- Duzib168G0974
- Duzib187G1164
- Duzib068G0819
